# Glycerophospholipid metabolism - Azoarcus olearius BH72
KEGG pathway azo00564
Organism: Azoarcus olearius BH72 (Prokaryotes > Bacteria > Betaproteobacteria > Azoarcus)
Genes are placed on KEGG's reference pathway by orthology. The organism may not use every step.
Class: Metabolism > Lipid metabolism

## Phosphatidylethanolamine (PE) biosynthesis, PA => PS => PE (module M00093, complete in this genome)
1) Phosphatidate => CDP-diacylglycerol. CTP + Phosphatidate <=> Diphosphate + CDP-diacylglycerol (R01799, EC 2.7.7.41). Catalysed by phosphatidate cytidylyltransferase: azo0668, cdsA (azo1904).
2) CDP-diacylglycerol => Phosphatidylserine. CDP-diacylglycerol + L-Serine <=> CMP + Phosphatidylserine (R01800, EC 2.7.8.8). Catalysed by CDP-diacylglycerol---serine O-phosphatidyltransferase: pssA (azo3157).
3) Phosphatidylserine => Phosphatidylethanolamine. Phosphatidylserine <=> Phosphatidylethanolamine + CO2 (R02055, EC 4.1.1.65). Catalysed by phosphatidylserine decarboxylase: psD (azo3549).

## Further reactions
- Phosphatidylcholine => Phosphatidate. Phosphatidylcholine + H2O <=> Phosphatidate + Choline (R01310, EC 3.1.4.4). Catalysed by phospholipase D1/2: azo1783.
- 1,2-Diacyl-sn-glycerol => Phosphatidate. ATP + 1,2-Diacyl-sn-glycerol <=> ADP + Phosphatidate (R02240, EC 2.7.1.107). Catalysed by diacylglycerol kinase (ATP): dgkA (azo0859).
- Phosphatidylcholine => 1-Acyl-sn-glycero-3-phosphocholine. Phosphatidylcholine + H2O <=> 1-Acyl-sn-glycero-3-phosphocholine + Fatty acid (R01315, EC 3.1.1.4). Catalysed by phospholipase A1/A2: azo3210.
- Phosphatidylcholine => 2-Acyl-sn-glycero-3-phosphocholine. Phosphatidylcholine + H2O <=> 2-Acyl-sn-glycero-3-phosphocholine + Fatty acid (R01316, EC 3.1.1.32). Catalysed by phospholipase A1/A2: azo3210.
- sn-Glycero-3-phosphocholine => sn-Glycerol 3-phosphate + Choline. sn-Glycero-3-phosphocholine + H2O <=> Choline + sn-Glycerol 3-phosphate (R01030, EC 3.1.4.46). Catalysed by glycerophosphoryl diester phosphodiesterase: ugpQ (azo1013), azo2851.
- sn-Glycerol 3-phosphate <=> Glycerone phosphate. sn-Glycerol 3-phosphate + NAD+ <=> Glycerone phosphate + NADH + H+ (R00842, EC 1.1.1.94). Catalysed by glycerol-3-phosphate dehydrogenase (NAD(P)+): gpsA (azo2814).
- 1-Acyl-sn-glycerol 3-phosphate => Phosphatidate. Phosphatidate + CoA <=> 1-Acyl-sn-glycerol 3-phosphate + Acyl-CoA (R02241, EC 2.3.1.51). Catalysed by 1-acyl-sn-glycerol-3-phosphate acyltransferase: azo0788, plsC (azo0854).
- sn-Glycerol 3-phosphate <=> Glycerone phosphate. sn-Glycerol 3-phosphate + NADP+ <=> Glycerone phosphate + NADPH + H+ (R00844, EC 1.1.1.94). Catalysed by glycerol-3-phosphate dehydrogenase (NAD(P)+): gpsA.
- sn-Glycerol 3-phosphate <=> Glycerone phosphate. sn-Glycerol 3-phosphate + FAD <=> Glycerone phosphate + FADH2 (R00848, EC 1.1.5.3). Catalysed by glycerol-3-phosphate dehydrogenase: glpA (azo2750).
- sn-Glycerol 3-phosphate => 1-Acyl-sn-glycerol 3-phosphate. Acyl phosphate + sn-Glycerol 3-phosphate <=> 1-Acyl-sn-glycerol 3-phosphate + Orthophosphate (R12241, EC 2.3.1.275). Catalysed by acyl phosphate:glycerol-3-phosphate acyltransferase: azo3223.
- Phosphatidylserine => 2-Acyl-sn-glycero-3-phosphoserine. Phosphatidylserine + H2O <=> 2-Acyl-sn-glycero-3-phosphoserine + Fatty acid (R04034, EC 3.1.1.32). Catalysed by phospholipase A1/A2: azo3210.
- Phosphatidylethanolamine => Phosphatidate. Phosphatidylethanolamine + H2O <=> Ethanolamine + Phosphatidate (R02051, EC 3.1.4.4). Catalysed by phospholipase D1/2: azo1783.
- Ethanolamine <=> Acetaldehyde. Ethanolamine <=> Acetaldehyde + Ammonia (R00749, EC 4.3.1.7). Catalysed by ethanolamine ammonia-lyase large subunit: eutB (azo3829); ethanolamine ammonia-lyase small subunit: eutC (azo3830).
- Phosphatidylethanolamine => 1-Acyl-sn-glycero-3-phosphoethanolamine. Phosphatidylethanolamine + H2O <=> 1-Acyl-sn-glycero-3-phosphoethanolamine + Fatty acid (R02053, EC 3.1.1.4). Catalysed by phospholipase A1/A2: azo3210.
- sn-Glycero-3-phosphoethanolamine => Ethanolamine + sn-Glycerol 3-phosphate. sn-Glycero-3-phosphoethanolamine + H2O <=> Ethanolamine + sn-Glycerol 3-phosphate (R01470, EC 3.1.4.46). Catalysed by glycerophosphoryl diester phosphodiesterase: ugpQ, azo2851.
- Phosphatidylethanolamine => 2-Acyl-sn-glycero-3-phosphoethanolamine. Phosphatidylethanolamine + H2O <=> 2-Acyl-sn-glycero-3-phosphoethanolamine + Fatty acid (R02054, EC 3.1.1.32). Catalysed by phospholipase A1/A2: azo3210.
- 2-Acyl-sn-glycero-3-phosphoethanolamine => Phosphatidylethanolamine. Acyl-[acyl-carrier protein] + 2-Acyl-sn-glycero-3-phosphoethanolamine <=> Acyl-carrier protein + Phosphatidylethanolamine (R04864, EC 2.3.1.40). Catalysed by acyl-[acyl-carrier-protein]-phospholipid O-acyltransferase / long-chain-fatty-acid--[acyl-carrier-protein] ligase: aas (azo0150).
- CDP-diacylglycerol => Phosphatidylglycerophosphate. CDP-diacylglycerol + sn-Glycerol 3-phosphate <=> CMP + Phosphatidylglycerophosphate (R01801, EC 2.7.8.5). Catalysed by CDP-diacylglycerol---glycerol-3-phosphate 3-phosphatidyltransferase: pgsA (azo1649).
- Phosphatidylglycerophosphate => Phosphatidylglycerol. Phosphatidylglycerophosphate + H2O <=> Phosphatidylglycerol + Orthophosphate (R02029, EC 3.1.3.27). Catalysed by phosphatidylglycerophosphatase A: azo0509.
- CDP-diacylglycerol + Phosphatidylglycerol => Cardiolipin. Phosphatidylglycerol + CDP-diacylglycerol <=> Cardiolipin + CMP (R02030, EC 2.7.8.41). Catalysed by cardiolipin synthase (CMP-forming): pgsA.
- Phosphatidylglycerol => Cardiolipin. 2 Phosphatidylglycerol <=> Cardiolipin + Glycerol (R07390, EC 2.7.8.-). Catalysed by cardiolipin synthase A/B: cls1 (azo0743), cls2 (azo1753).

## Compounds on the reference map, across all species
Acyl-CoA; L-Serine; Acetaldehyde; sn-Glycerol 3-phosphate; Glycerone phosphate; Choline; Phosphatidylcholine; Ethanolamine; CDP-diacylglycerol; CDP-choline; Phosphatidylglycerol; Ethanolamine phosphate; Phosphatidylethanolamine; Phosphatidate; CDP-glycerol; CDP-ethanolamine; Choline phosphate; sn-Glycerol 1-phosphate; 1,2-Diacyl-sn-glycerol; sn-Glycero-3-phosphocholine; 1-Acyl-sn-glycerol 3-phosphate; 1-Phosphatidyl-D-myo-inositol; N-Methylethanolamine phosphate; sn-Glycero-3-phosphoethanolamine; Phosphatidyl-N-methylethanolamine; Acetylcholine; Phosphatidylserine; Acylglycerone phosphate; 1-Acylglycerophosphoinositol; L-Serine-phosphoethanolamine; Phosphatidylglycerophosphate; 2-Acyl-sn-glycerol 3-phosphate; 1-Acyl-sn-glycero-3-phosphocholine; 2-Acyl-sn-glycero-3-phosphocholine; Phosphatidyl-N-dimethylethanolamine; 1-Acyl-sn-glycero-3-phosphoethanolamine; 3-(O-Geranylgeranyl)-sn-glycerol 1-phosphate; 2,3-Bis-(O-geranylgeranyl)-sn-glycerol 1-phosphate; 2-Acyl-sn-glycero-3-phosphoethanolamine; 2-Acyl-sn-glycero-3-phosphoserine; Aminoacyl-phosphatidylglycerol; Cardiolipin; Triethanolamine; Diethanolamine; Phosphodimethylethanolamine; CDP-2,3-bis-(O-geranylgeranyl)-sn-glycerol; 1-Acyl-sn-glycero-3-phosphoserine; 1-Acyl-sn-glycero-3-phosphoglycerol; Monolysocardiolipin; Diacylglycerylhomoserine; Diacylglyceryl-N,N,N-trimethylhomoserine; 2,3-Bis-(O-geranylgeranyl)-sn-glycero-1-phospho-L-serine; 2,3-Bis-(O-phytanyl)-sn-glycerol 1-phosphate; Heptaprenylglyceryl phosphate; Heptaprenylglycerol; Diacetylheptaprenylglycerol

## Modules complete in this genome
- Phosphatidylethanolamine (PE) biosynthesis, PA => PS => PE (M00093)

## Related pathways
- Glycolysis / Gluconeogenesis; Glycine, serine and threonine metabolism; Glycerolipid metabolism; Inositol phosphate metabolism; Ether lipid metabolism; Pyruvate metabolism
